Zeatin biosynthesis in Fusobacterium nucleatum subsp animalis 11 3 2
Subsystem of AGORA2 Fusobacterium nucleatum subsp animalis 11 3 2, a genome-scale metabolic model of Fusobacterium nucleatum subsp animalis 11 3 2, version 2.01. It holds 3 reactions and 3 genes.

- ATP + Dimethylallyl diphosphate + H+ ⇌ Isopentenyladenosine-5-triphosphate + Diphosphate in the cytosol. 2-Isopentenyl-diphosphate:ATP delta2-isopentenyltransferase, encoded by HMPREF0401_RS01525 or WP_008694736.1.
- O-Acetyl-L-serine + trans-Zeatin ⇌ Acetate + H+ + Lupinate in the cytosol. O-Acetyl-L-serine acetate-lyase (adding N6-substituted adenine), encoded by WP_008693363.1.
- ADP + Dimethylallyl diphosphate + H+ ⇌ Isopnetenyladenosine-5-diphosphate + Diphosphate in the cytosol. 2-Isopentenyl-diphosphate:ADP delta2-isopentenyltransferase, encoded by WP_008694736.1 or HMPREF0401_RS01525.

Genes: HMPREF0401_RS01525, WP_008694736.1, WP_008693363.1